Organism: Muricoccus roseus. Proteins placed by automatic annotation (unreviewed entries).

Member: glucose-6-phosphate isomerase (EC 5.3.1.9). Genes: pgi (SAMN02745194_01683, A0A1M6GBK0)
  alpha-D-glucose 6-phosphate = beta-D-fructose 6-phosphate [RHEA:11816]
Member: triose-phosphate isomerase (EC 5.3.1.1). Genes: tpiA (SAMN02745194_04387, A0A1M6QF27)
  D-glyceraldehyde 3-phosphate = dihydroxyacetone phosphate [RHEA:18585]
Member: phosphoenolpyruvate carboxykinase (ATP) (EC 4.1.1.49). Genes: pckA (SAMN02745194_03573, A0A1M6MSZ7)
  oxaloacetate + ATP = phosphoenolpyruvate + ADP + CO2 [RHEA:18617]

Pathway: gluconeogenesis (carbohydrate biosynthesis) in Muricoccus roseus.
